One subsystem of Hypericibacter-adhaerens (paromita98/RECONSTRUCTION-OF-GENOME-SCALE-METABOLIC-MODEL), a genome-scale metabolic model of Hypericibacter adhaerens: 7 reactions.

1. Retinyl-palmitate palmitohydrolase, EC 3.1.1.1
   H2O + Retinol palmitate ⇌ H+ + Palmitate + Retinol  (cytosol)
   KEGG R02368; MetaNetX MNXR107469

2. cocaine benzoylhydrolase, EC 3.1.1.1
   H2O + Cocaine ⇌ H+ + Benzoate + Methyl ecgonine  (cytosol)
   KEGG R06728; MetaNetX MNXR110488

3. Lidocaine amidohydrolase, EC 3.1.1.1
   H2O + Lidocaine ⇌ H+ + 2,6-DMA + N,N-Diethylglycine  (cytosol)
   KEGG R08300; MetaNetX MNXR101066

4. Monoethylglycinexylidide amidohydrolase, EC 3.1.1.1
   H2O + Monoethylglycinexylidide ⇌ H+ + N-Ethylglycine + 2,6-DMA  (cytosol)
   KEGG R08295; MetaNetX MNXR101454

5. capecitabine hydrolase, EC 3.1.1.1
   H2O + Capecitabine → CO2 + 5'-Deoxy-5-fluorocytidine + 1-Pentanol  (cytosol)
   KEGG R08220; MetaNetX MNXR111784

6. rxn12028, EC 3.1.1.1
   H2O + Irinotecan ⇌ H+ + SN-38 + 1,4'-Bipiperidine-1'-carboxylic acid  (cytosol)
   KEGG R08255; MetaNetX MNXR111810

7. rxn12030, EC 3.1.1.1
   H2O + NPC ⇌ H+ + SN-38 + 4-Amino-1-piperidinecarboxylic acid  (cytosol)
   KEGG R08258; MetaNetX MNXR111813

Subsystem: retinol biosynthesis